Organism: Microvirga brassicacearum. Proteins placed by automatic annotation (unreviewed entries).

Member: 6-carboxytetrahydropterin synthase (EC 4.1.2.50). Genes: FEZ63_17240 (A0A5N3P7U0), FEZ63_08565 (A0A5N3PCA9)
  7,8-dihydroneopterin 3'-triphosphate + H2O = 6-carboxy-5,6,7,8-tetrahydropterin + triphosphate + acetaldehyde + 2 H(+) [RHEA:27966]

Pathway: 7-cyano-7-deazaguanine biosynthesis (purine metabolism) in Microvirga brassicacearum.
